A KEGG organism pathway
Organism: Weissella coleopterorum (Prokaryotes > Bacteria > Bacilli > Weissella)
Projected from a reference pathway through KEGG orthologs, so not all of it need apply to this organism.

## Genes
- secY (G7084_02170): preprotein translocase subunit SecY [K03076]
- secE (G7084_01670): preprotein translocase subunit SecE [K03073]
- secG (G7084_07055): preprotein translocase subunit SecG [K03075]
- yajC (G7084_04340): preprotein translocase subunit YajC [K03210]
- yidC (G7084_04820): membrane protein insertase YidC [K03217]
- G7084_00820: membrane protein insertase YidC [K03217]
- secA (G7084_02370): preprotein translocase subunit SecA [K03070; EC 7.4.2.8]
- G7084_03360: DEAD/DEAH box helicase [K03070; EC 7.4.2.8]
- ffh (G7084_04655): signal recognition particle protein [K03106; EC 3.6.5.4]
- ffs (G7084_07895): signal recognition particle sRNA small type [K01983]
- ftsY (G7084_04645): signal recognition particle-docking protein FtsY [K03110]
- lepB (G7084_00825): signal peptidase I [K03100; EC 3.4.21.89]

The pathway described above: Protein export - Weissella coleopterorum
KEGG pathway wco03060
Class: Genetic Information Processing > Folding, sorting and degradation

The protein export is the active transport of proteins from the cytoplasm to the exterior of the cell, or to the periplasmic compartment in Gram-negative bacteria. The sec dependent pathway is the general protein export system that transports newly synthesized proteins into or across the cell membrane. The translocation channel is formed from a conserved trimeric membrane protein complex, called the Sec61/SecY complex. The twin-arginine translocation (Tat) pathway is another protein transport system that transports folded proteins in bacteria, archaea, and chloroplasts. Many Tat systems comprise three functionally different membrane proteins, TatA, TatB, and TatC, but TatA and TatE seem to have overlapping functions, with TatA having by far the more important role.
